# Ubiquitin mediated proteolysis - Panthera pardus (leopard)
KEGG pathway ppad04120
Organism: Panthera pardus (leopard) (Eukaryotes > Animals > Mammals > Carnivora)
Projected from a reference pathway through KEGG orthologs, so not all of it need apply to this organism.
Class: Genetic Information Processing > Folding, sorting and degradation

Protein ubiquitination plays an important role in eukaryotic cellular processes. It mainly functions as a signal for 26S proteasome dependent protein degradation. The addition of ubiquitin to proteins being degraded is performed by a reaction cascade consisting of three enzymes, named E1 (ubiquitin activating enzyme), E2 (ubiquitin conjugating enzyme), and E3 (ubiquitin ligase). Each E3 has specificity to its substrate, or proteins to be targeted by ubiquitination. Many E3s are discovered in eukaryotes and they are classified into four types: HECT type, U-box type, single RING-finger type, and multi-subunit RING-finger type. Multi-subunit RING-finger E3s are exemplified by cullin-Rbx E3s and APC/C. They consist of a RING-finger-containing subunit (RBX1 or RBX2) that functions to bind E2s, a scaffold-like cullin molecule, adaptor proteins, and a target recognizing subunit that binds substrates.

Genes
  DDB2 (109245111): DNA damage-binding protein 2 isoform X1 [K10140]
  PRKN (109245483): E3 ubiquitin-protein ligase parkin isoform X1 [K04556; EC 2.3.2.31]
  UBB (109245820): polyubiquitin-B [K08770]
  UBE2G1 (109246059): ubiquitin-conjugating enzyme E2 G1 isoform X1 [K10575; EC 2.3.2.23]
  UBE2K (109246068): ubiquitin-conjugating enzyme E2 K [K04649; EC 2.3.2.23]
  MAP3K1 (109246346): mitogen-activated protein kinase kinase kinase 1 isoform X1 [K04416; EC 2.7.11.25]
  ERCC8 (109246367): DNA excision repair protein ERCC-8 isoform X1 [K10570]
  UBE2L6 (109246452): ubiquitin/ISG15-conjugating enzyme E2 L6 isoform X1 [K04553; EC 2.3.2.23]
  PRPF19 (109246523): pre-mRNA-processing factor 19 [K10599; EC 2.3.2.27]
  DDB1 (109246537): DNA damage-binding protein 1 [K10610]
  109246571: ubiquitin-conjugating enzyme E2 N-like [K10580; EC 2.3.2.23]
  SYVN1 (109246715): E3 ubiquitin-protein ligase synoviolin [K10601; EC 2.3.2.27]
  UBE2Z (109247336): ubiquitin-conjugating enzyme E2 Z [K10585; EC 2.3.2.23]
  UBE2D3 (109247481): ubiquitin-conjugating enzyme E2 D3 isoform X1 [K06689; EC 2.3.2.23]
  UBA52 (109247632): ubiquitin-60S ribosomal protein L40 [K02927]
  UBA7 (109247817): ubiquitin-like modifier-activating enzyme 7 isoform X1 [K10698; EC 6.2.1.45]
  UBA1 (109248140): ubiquitin-like modifier-activating enzyme 1 isoform X1 [K03178; EC 6.2.1.45]
  MID1 (109248280): E3 ubiquitin-protein ligase Midline-1 isoform X1 [K08285; EC 2.3.2.27]
  109248333: E3 ubiquitin-protein ligase SIAH1-like [K04506; EC 2.3.2.27]
  NHLRC1 (109249584): E3 ubiquitin-protein ligase NHLRC1 [K10602; EC 2.3.2.27]
  ANAPC10 (109249920): anaphase-promoting complex subunit 10 isoform X1 [K03357]
  XIAP (109250719): E3 ubiquitin-protein ligase XIAP [K04725; EC 2.3.2.27]
  CUL4B (109250735): cullin-4B isoform X1 [K10609]
  UBE2A (109250767): ubiquitin-conjugating enzyme E2 A [K10573; EC 2.3.2.23]
  KLHL13 (109250790): kelch-like protein 13 isoform X1 [K10447]
  UBE2B (109250857): ubiquitin-conjugating enzyme E2 B [K10574; EC 2.3.2.23]
  SKP1 (109250862): S-phase kinase-associated protein 1 [K03094]
  SMURF1 (109251227): E3 ubiquitin-protein ligase SMURF1 isoform X1 [K04678; EC 2.3.2.26]
  UBE2E1 (109251405): ubiquitin-conjugating enzyme E2 E1 isoform X1 [K20217; EC 2.3.2.23]
  UBE2E2 (109251408): ubiquitin-conjugating enzyme E2 8-like isoform X1 [K20217; EC 2.3.2.23]
  UBA2 (109251620): SUMO-activating enzyme subunit 2 isoform X1 [K10685; EC 6.2.1.45]
  UBE2R2 (109252035): ubiquitin-conjugating enzyme E2 R2 [K02207; EC 2.3.2.23]
  CDC23 (109252119): cell division cycle protein 23 homolog [K03355]
  RPS27A (109252147): ubiquitin-40S ribosomal protein S27a [K02977]
  UBE2D2 (109252156): ubiquitin-conjugating enzyme E2 D2 isoform X1 [K06689; EC 2.3.2.23]
  UBE3C (109252438): ubiquitin-protein ligase E3C isoform X1 [K10589; EC 2.3.2.26]
  109252474: transcription elongation factor B polypeptide 1-like [K03872]
  COP1 (109253025): E3 ubiquitin-protein ligase RFWD2 isoform X1 [K10143; EC 2.3.2.27]
  SAE1 (109253177): SUMO-activating enzyme subunit 1 isoform X1 [K10684; EC 6.2.1.45]
  CBLC (109253261): E3 ubiquitin-protein ligase CBL-C isoform X1 [K22518; EC 2.3.2.27]
  BIRC7 (109253416): baculoviral IAP repeat-containing protein 7 isoform X1 [K16061]
  KEAP1 (109254110): kelch-like ECH-associated protein 1 isoform X1 [K10456]
  FANCL (109254231): E3 ubiquitin-protein ligase FANCL isoform X1 [K10606; EC 2.3.2.27]
  VHL (109254368): von Hippel-Lindau disease tumor suppressor isoform X1 [K03871]
  CDC20 (109254786): cell division cycle protein 20 homolog isoform X1 [K03363]
  109255456: ubiquitin-40S ribosomal protein S27a-like [K02977]
  FZR1 (109255974): fizzy-related protein homolog [K03364]
  PIAS4 (109255978): E3 SUMO-protein ligase PIAS4 isoform X1 [K16065; EC 2.3.2.27]
  TRIM37 (109256113): E3 ubiquitin-protein ligase TRIM37 isoform X1 [K10608; EC 2.3.2.27]
  UBE2Q1 (109256189): ubiquitin-conjugating enzyme E2 Q1 [K10582; EC 2.3.2.23]
  AIRE (109256903): autoimmune regulator [K10603]
  109257521: baculoviral IAP repeat-containing protein 3-like [K16060]
  BIRC2 (109257526): baculoviral IAP repeat-containing protein 2 [K16060]
  CDC34 (109257736): ubiquitin-conjugating enzyme E2 R1 isoform X1 [K02207; EC 2.3.2.23]
  UBE2G2 (109258100): ubiquitin-conjugating enzyme E2 G2 isoform X1 [K04555; EC 2.3.2.23]
  UBE3A (109258137): ubiquitin-protein ligase E3A isoform X1 [K10587; EC 2.3.2.26]
  BRCA1 (109258507): breast cancer type 1 susceptibility protein isoform X1 [K10605; EC 2.3.2.27]
  UBE2D1 (109258872): ubiquitin-conjugating enzyme E2 D1 isoform X1 [K06689; EC 2.3.2.23]
  PIAS3 (109259160): E3 SUMO-protein ligase PIAS3 isoform X1 [K16064; EC 2.3.2.-]
  ANAPC13 (109259495): anaphase-promoting complex subunit 13 [K12456]
  109259614: E3 ubiquitin-protein ligase CHIP-like [K09561; EC 2.3.2.27]
  STUB1 (109259623): E3 ubiquitin-protein ligase CHIP [K09561; EC 2.3.2.27]
  PPIL2 (109259700): peptidyl-prolyl cis-trans isomerase-like 2 [K10598; EC 5.2.1.8]
  UBE2L3 (109259714): ubiquitin-conjugating enzyme E2 L3 [K04552; EC 2.3.2.23]
  CDC27 (109259738): cell division cycle protein 27 homolog isoform X1 [K03350]
  UBE2S (109259931): ubiquitin-conjugating enzyme E2 S [K10583; EC 2.3.2.23]
  SKP2 (109260099): S-phase kinase-associated protein 2 isoform X1 [K03875]
  HERC2 (109260138): E3 ubiquitin-protein ligase HERC2 isoform X1 [K10595; EC 2.3.2.26]
  ANAPC2 (109260231): anaphase-promoting complex subunit 2 [K03349]
  RNF7 (109260233): RING-box protein 2 isoform X1 [K10611]
  HUWE1 (109260273): E3 ubiquitin-protein ligase HUWE1 isoform X1 [K10592; EC 2.3.2.26]
  UBE2M (109260448): NEDD8-conjugating enzyme Ubc12 isoform X1 [K10579; EC 2.3.2.34]
  KLHL9 (109261310): kelch-like protein 9 [K10447]
  FBXW7 (109262523): F-box/WD repeat-containing protein 7 isoform X1 [K10260]
  UBE2Q2 (109262632): ubiquitin-conjugating enzyme E2 Q2 isoform X1 [K10582; EC 2.3.2.23]
  PML (109262710): protein PML isoform X1 [K10054; EC 2.3.2.-]
  PIAS1 (109262788): E3 SUMO-protein ligase PIAS1 isoform X1 [K04706; EC 2.3.2.-]
  HERC1 (109262874): probable E3 ubiquitin-protein ligase HERC1 isoform X1 [K10594; EC 2.3.2.26]
  NEDD4 (109262946): E3 ubiquitin-protein ligase NEDD4 isoform X1 [K10591; EC 2.3.2.26]
  UBE2J1 (109263403): ubiquitin-conjugating enzyme E2 J1 isoform X1 [K10578; EC 2.3.2.23]
  109263464: ubiquitin-conjugating enzyme E2 D3 [K06689; EC 2.3.2.23]
  CDC16 (109264015): cell division cycle protein 16 homolog isoform X1 [K03353]
  CUL4A (109264033): cullin-4A [K10609]
  RHOBTB1 (109264296): rho-related BTB domain-containing protein 1 isoform X1 [K07868]
  HERC4 (109264322): probable E3 ubiquitin-protein ligase HERC4 isoform X1 [K10615; EC 2.3.2.26]
  ANAPC16 (109264391): anaphase-promoting complex subunit 16 isoform X1 [K25229]
  ANAPC1 (109264726): anaphase-promoting complex subunit 1 isoform X1 [K03348]
  UBE2F (109264837): NEDD8-conjugating enzyme UBE2F isoform X1 [K10687; EC 2.3.2.34]
  TRIP12 (109264943): E3 ubiquitin-protein ligase TRIP12 isoform X1 [K10590; EC 2.3.2.26]
  CUL3 (109264978): cullin-3 isoform X1 [K03869]
  UBE2N (109265332): ubiquitin-conjugating enzyme E2 N [K10580; EC 2.3.2.23]
  RBX1 (109265611): E3 ubiquitin-protein ligase RBX1 [K03868; EC 2.3.2.32]
  BIRC6 (109266097): baculoviral IAP repeat-containing protein 6 isoform X1 [K10586; EC 2.3.2.23]
  CBLB (109266341): E3 ubiquitin-protein ligase CBL-B isoform X1 [K22517; EC 2.3.2.27]
  UBE2U (109266736): ubiquitin-conjugating enzyme E2 U isoform X1 [K10584; EC 2.3.2.23]
  ANAPC15 (109267132): anaphase-promoting complex subunit 15 isoform X1 [K25228]
  FBXW11 (109267495): F-box/WD repeat-containing protein 11 isoform X1 [K03362]
  UBE2QL1 (109267840): LOW QUALITY PROTEIN: ubiquitin-conjugating enzyme E2Q-like protein 1 [K10582; EC 2.3.2.23]
  UBE2H (109268982): ubiquitin-conjugating enzyme E2 H isoform X1 [K10576; EC 2.3.2.23]
  CUL1 (109269217): cullin-1 isoform X1 [K03347]
  UBE2W (109269355): ubiquitin-conjugating enzyme E2 W [K10688; EC 2.3.2.23, 2.3.2.25]
  ELOC (109269357): transcription elongation factor B polypeptide 1 isoform X1 [K03872]
  WWP1 (109269443): NEDD4-like E3 ubiquitin-protein ligase WWP1 isoform X1 [K05633; EC 2.3.2.26]
  ANAPC4 (109269585): anaphase-promoting complex subunit 4 isoform X1 [K03351]
  TRIM32 (109269908): E3 ubiquitin-protein ligase TRIM32 [K10607; EC 2.3.2.27]
  CDC26 (109269957): anaphase-promoting complex subunit CDC26 isoform X1 [K03359]
  MDM2 (109270482): E3 ubiquitin-protein ligase Mdm2 isoform X1 [K06643; EC 2.3.2.27]
  WWP2 (109270694): NEDD4-like E3 ubiquitin-protein ligase WWP2 isoform X1 [K05630; EC 2.3.2.26]
  SIAH1 (109270972): E3 ubiquitin-protein ligase SIAH1 isoform X1 [K04506; EC 2.3.2.27]
  CUL7 (109271645): cullin-7 [K10613]
  109271783: S-phase kinase-associated protein 1 [K03094]
  UBE2C (109272360): ubiquitin-conjugating enzyme E2 C isoform X1 [K06688; EC 2.3.2.23]
  ITCH (109272538): E3 ubiquitin-protein ligase Itchy homolog isoform X1 [K05632; EC 2.3.2.26]
  BTRC (109272793): F-box/WD repeat-containing protein 1A isoform X1 [K03362]
  DET1 (109273410): DET1 homolog isoform X1 [K10571]
  FBXO2 (109273874): F-box only protein 2 [K10099]
  UBE2J2 (109273918): ubiquitin-conjugating enzyme E2 J2 [K04554; EC 2.3.2.23]
  UBE2E3 (109273942): ubiquitin-conjugating enzyme E2 E3 [K20217; EC 2.3.2.23]
  UBE4B (109274087): ubiquitin conjugation factor E4 B isoform X1 [K10597; EC 2.3.2.27]
  UBOX5 (109274776): RING finger protein 37 isoform X1 [K10600; EC 2.3.2.27]
  NEDD4L (109275670): E3 ubiquitin-protein ligase NEDD4-like isoform X1 [K13305; EC 2.3.2.26]
  PIAS2 (109275752): E3 SUMO-protein ligase PIAS2 isoform X1 [K16063; EC 2.3.2.-]
  FBXO4 (109275859): F-box only protein 4 isoform X1 [K10291]
  109275882: ubiquitin-conjugating enzyme E2 N-like [K10580; EC 2.3.2.23]
  HERC3 (109276039): probable E3 ubiquitin-protein ligase HERC3 [K10614; EC 2.3.2.26]
  CUL2 (109276290): cullin-2 [K03870]
  ANAPC11 (109276769): anaphase-promoting complex subunit 11 [K03358]
  SOCS3 (109276855): suppressor of cytokine signaling 3 isoform X1 [K04696]
  SMURF2 (109277076): E3 ubiquitin-protein ligase SMURF2 isoform X1 [K04678; EC 2.3.2.26]
  UBE2O (109277144): (E3-independent) E2 ubiquitin-conjugating enzyme [K10581; EC 2.3.2.24]
  RHOBTB2 (109277334): rho-related BTB domain-containing protein 2 isoform X1 [K07868]
  UBE3B (109277470): ubiquitin-protein ligase E3B isoform X1 [K10588; EC 2.3.2.26]
  FBXW8 (109277581): F-box/WD repeat-containing protein 8 isoform X1 [K10264]
  RCHY1 (109277608): RING finger and CHY zinc finger domain-containing protein 1 isoform X1 [K10144; EC 2.3.2.27]
  ANAPC7 (109277668): anaphase-promoting complex subunit 7 [K03354]
  ANAPC5 (109277679): anaphase-promoting complex subunit 5 isoform X1 [K03352]
  UBR5 (109278067): E3 ubiquitin-protein ligase UBR5 [K10593; EC 2.3.2.26]
  UBE2I (109278098): SUMO-conjugating enzyme UBC9 [K10577]
  ELOB (109278188): transcription elongation factor B polypeptide 2 [K03873]
  MGRN1 (109278269): E3 ubiquitin-protein ligase MGRN1 isoform X1 [K10604; EC 2.3.2.27]
  UBA6 (109278280): ubiquitin-like modifier-activating enzyme 6 isoform X1 [K10699; EC 6.2.1.45]
  SOCS1 (109278321): suppressor of cytokine signaling 1 [K04694]
  CBL (109278523): E3 ubiquitin-protein ligase CBL [K04707; EC 2.3.2.27]
  UBE4A (109278558): ubiquitin conjugation factor E4 A isoform X1 [K10596; EC 2.3.2.27]
  CUL5 (109278729): cullin-5 [K10612]
  UBA3 (109279028): NEDD8-activating enzyme E1 catalytic subunit [K10686; EC 6.2.1.64]
  TRAF6 (109279193): TNF receptor-associated factor 6 [K03175; EC 2.3.2.27]

Related pathways
  Proteasome
